Alanine, aspartate and glutamate metabolism - Aciduricibacillus chroicocephali
KEGG pathway achp00250
Organism: Aciduricibacillus chroicocephali (Prokaryotes > Bacteria > Bacilli > Aciduricibacillus)
Genes are placed on KEGG's reference pathway by orthology. The organism may not use every step.
Only part of this genome's gene assignments is listed here.
Class: Metabolism > Amino acid metabolism

Reactions:
L-Glutamate <=> Ammonia + 2-Oxoglutarate. L-Glutamate + NAD+ + H2O <=> 2-Oxoglutarate + Ammonia + NADH + H+ (R00243, EC 1.4.1.2). Catalysed by glutamate dehydrogenase: QR721_07270.
L-Glutamate <=> Ammonia + 2-Oxoglutarate. L-Glutamate + NADP+ + H2O <=> 2-Oxoglutarate + Ammonia + NADPH + H+ (R00248, EC 1.4.1.4). Catalysed by glutamate dehydrogenase (NADP+): gdhA (QR721_11950).
L-Glutamate => L-Glutamine. ATP + L-Glutamate + Ammonia <=> ADP + Orthophosphate + L-Glutamine (R00253, EC 6.3.1.2). Catalysed by glutamine synthetase: glnA (QR721_06430).
L-Glutamine => D-Glucosamine 6-phosphate. L-Glutamine + D-Fructose 6-phosphate <=> L-Glutamate + D-Glucosamine 6-phosphate (R00768, EC 2.6.1.16). Catalysed by glutamine---fructose-6-phosphate transaminase (isomerizing): glmS (QR721_01130).
L-Glutamine => 5-Phosphoribosylamine. 5-Phosphoribosylamine + Diphosphate + L-Glutamate <=> L-Glutamine + 5-Phospho-alpha-D-ribose 1-diphosphate + H2O (R01072, EC 2.4.2.14). Catalysed by amidophosphoribosyltransferase: purF (QR721_03435).
(S)-1-Pyrroline-5-carboxylate <=> L-Glutamate. (S)-1-Pyrroline-5-carboxylate + NAD+ + 2 H2O <=> L-Glutamate + NADH + H+ (R00707, EC 1.2.1.88). Catalysed by 1-pyrroline-5-carboxylate dehydrogenase: pruA (QR721_03520).
(S)-1-Pyrroline-5-carboxylate <=> L-Glutamate. (S)-1-Pyrroline-5-carboxylate + NADP+ + 2 H2O <=> L-Glutamate + NADPH + H+ (R00708, EC 1.2.1.88). Catalysed by 1-pyrroline-5-carboxylate dehydrogenase: pruA.
Pyruvate => L-Alanine. L-Alanine + NAD+ + H2O <=> Pyruvate + Ammonia + NADH + H+ (R00396, EC 1.4.1.1). Catalysed by alanine dehydrogenase: ald (QR721_09035).
L-Aspartate <=> Oxaloacetate. L-Aspartate + 2-Oxoglutarate <=> Oxaloacetate + L-Glutamate (R00355, EC 2.6.1.1). Catalysed by aspartate aminotransferase: QR721_07035.
L-Aspartate => Oxaloacetate. L-Aspartate + H2O + Oxygen <=> Oxaloacetate + Ammonia + Hydrogen peroxide (R00357, EC 1.4.3.16). Catalysed by L-aspartate oxidase: nadB (QR721_10875).
L-Asparagine => L-Aspartate. L-Asparagine + H2O <=> L-Aspartate + Ammonia (R00485, EC 3.5.1.1). Catalysed by L-asparaginase: QR721_07260.
L-Aspartate <=> D-Aspartate (R00491, EC 5.1.1.13). Catalysed by aspartate racemase: QR721_01365.
L-Aspartate <=> L-Asparagine. ATP + L-Aspartate + L-Glutamine + H2O <=> AMP + Diphosphate + L-Asparagine + L-Glutamate (R00578, EC 6.3.5.4). Catalysed by asparagine synthase (glutamine-hydrolysing): asnB (QR721_09335).
L-Aspartate => N-Carbamoyl-L-aspartate. Carbamoyl phosphate + L-Aspartate <=> Orthophosphate + N-Carbamoyl-L-aspartate (R01397, EC 2.1.3.2). Catalysed by aspartate carbamoyltransferase catalytic subunit: QR721_05710.
L-Aspartate => N-(L-Arginino)succinate. ATP + L-Citrulline + L-Aspartate <=> AMP + Diphosphate + N-(L-Arginino)succinate (R01954, EC 6.3.4.5). Catalysed by argininosuccinate synthase: QR721_09730.
N-(L-Arginino)succinate => Fumarate. N-(L-Arginino)succinate <=> Fumarate + L-Arginine (R01086, EC 4.3.2.1). Catalysed by argininosuccinate lyase: argH (QR721_09725).
